Polypeptide chain elongation in Halomonas aestuarii

Class: Protein biosynthesis. Proteins placed by automatic annotation (unreviewed entries).

Other members. Genes: efp (BOX17_03230, A0A1J0VDG2)
